Receptor: GPC6
Organism: Ovis aries

Ligands in cell-cell communication lists:
LRRTM4: listed by ConnectomeDB2025; inferred from the human pair; PMID 23911103
SHH: listed by ConnectomeDB2025; inferred from the human pair; PMID 28696225